A KEGG organism pathway
Organism: Hymenobacter jejuensis (Prokaryotes > Bacteria > Bacteroidota > Hymenobacter)
The steps and any description are KEGG's general ones. This genome's genes are matched to them by orthology.

Reaction sequence 1
1. Starch => D-Glucose 1-phosphate. Starch + Orthophosphate <=> Amylose + D-Glucose 1-phosphate (R02111, EC 2.4.1.1). Catalysed by glycogen phosphorylase: glgP (FHG12_08590); 4-alpha-glucanotransferase: FHG12_09575; pullulanase: pulA (FHG12_09360).
2. D-Glucose 1-phosphate <=> D-Glucose 6-phosphate (R08639, EC 5.4.2.2). Catalysed by phosphoglucomutase: FHG12_15290.

Reaction sequence 2 (genes listed for only part of it)
1. D-Glucose 1-phosphate => UDP-glucose. UTP + D-Glucose 1-phosphate <=> Diphosphate + UDP-glucose (R00289, EC 2.7.7.9). Catalysed by UTP--glucose-1-phosphate uridylyltransferase: FHG12_17680.
2. UDP-glucose => Amylose. UDP-glucose + Amylose <=> UDP + Amylose (R00292, EC 2.4.1.11). Catalysed by glycogen synthase: FHG12_14770.
3. From the substrate of step 1: D-Glucose 1-phosphate => ADP-glucose. Reaction R00948. No gene is listed for this step.
4. ADP-glucose => Amylose. ADP-glucose + Amylose <=> ADP + Amylose (R02421, EC 2.4.1.21). Catalysed by starch synthase: FHG12_07955.
5. Amylose <=> Starch (R02110, EC 2.4.1.18). Catalysed by 1,4-alpha-glucan branching enzyme: FHG12_14775, FHG12_14275.

Further reactions
* D-Glucose 1-phosphate => CDP-glucose. CTP + D-Glucose 1-phosphate <=> Diphosphate + CDP-glucose (R00956, EC 2.7.7.33). Catalysed by glucose-1-phosphate cytidylyltransferase: rfbF (FHG12_01730).
* alpha,alpha-Trehalose => D-Glucose. alpha,alpha-Trehalose + H2O <=> 2 D-Glucose (R00010, EC 3.2.1.28). Catalysed by alpha,alpha-trehalase: treA (FHG12_07155).
* D-Glucose 6-phosphate <=> D-Fructose 6-phosphate (R00771, EC 5.3.1.9). Catalysed by transaldolase / glucose-6-phosphate isomerase: FHG12_09235.
* UDP-glucose + D-Glucose 6-phosphate => alpha,alpha'-Trehalose 6-phosphate. UDP-glucose + alpha-D-Glucose 6-phosphate <=> UDP + alpha,alpha'-Trehalose 6-phosphate (R02737, EC 2.4.1.15). Catalysed by trehalose 6-phosphate synthase/phosphatase: FHG12_16290, FHG12_10630.
* alpha,alpha'-Trehalose 6-phosphate => alpha,alpha-Trehalose. alpha,alpha'-Trehalose 6-phosphate + H2O <=> alpha,alpha-Trehalose + Orthophosphate (R02778, EC 3.1.3.12). Catalysed by trehalose 6-phosphate synthase/phosphatase: FHG12_16290, FHG12_10630.
* Cellobiose => D-Glucose. Cellobiose + H2O <=> 2 D-Glucose (R00306, EC 3.2.1.21). Catalysed by beta-glucosidase: FHG12_09215, FHG12_16335, FHG12_16350, bglX (FHG12_08845), FHG12_01785, FHG12_00965; beta-glucosidase: FHG12_20690.
* Cellulose => Cellodextrin. Cellulose + H2O <=> Cellulose + Cellodextrin (R11307, EC 3.2.1.4). Catalysed by endoglucanase: FHG12_01820.
* Cellodextrin => Cellobiose + D-Glucose. Cellodextrin + (n-2) H2O <=> (n-2) D-Glucose + Cellobiose (R02887, EC 3.2.1.21). Catalysed by beta-glucosidase: FHG12_09215, FHG12_16335, FHG12_16350, bglX, FHG12_01785, FHG12_00965; beta-glucosidase: FHG12_20690.
* Cellodextrin <=> Cellobiose (R11308, EC 3.2.1.4). Catalysed by endoglucanase: FHG12_01820.
* Starch => D-Glucose. Starch + H2O <=> D-Glucose + Starch (R01790, EC 3.2.1.3). Catalysed by glucan 1,4-alpha-glucosidase: FHG12_18265, FHG12_03600.
* Maltose => D-Glucose. Maltose + H2O <=> 2 D-Glucose (R00028, EC 3.2.1.20). Catalysed by alpha-glucosidase: FHG12_16755, FHG12_16760, FHG12_16660, FHG12_14290, FHG12_11455.
* Maltose => D-Glucose + Amylose. Amylose + n D-Glucose <=> n Maltose (R05196, EC 2.4.1.25). Catalysed by 4-alpha-glucanotransferase: FHG12_09575.
* Dextrin => D-Glucose. Dextrin + H2O <=> D-Glucose + Dextrin (R01791, EC 3.2.1.10, 3.2.1.3). Catalysed by oligo-1,6-glucosidase: FHG12_01210; glucan 1,4-alpha-glucosidase: FHG12_18265, FHG12_03600.
* Sucrose => D-Glucose + D-Fructose. Sucrose + H2O <=> D-Fructose + D-Glucose (R00801, EC 3.2.1.10, 3.2.1.20). Catalysed by oligo-1,6-glucosidase: FHG12_01210; alpha-glucosidase: FHG12_16755, FHG12_16760, FHG12_16660, FHG12_14290, FHG12_11455.
* D-Fructose => D-Fructose 6-phosphate. ATP + D-Fructose <=> ADP + D-Fructose 6-phosphate (R00760, EC 2.7.1.4). Catalysed by fructokinase: FHG12_02025.
* Isomaltose => D-Glucose. Isomaltose + H2O <=> alpha-D-Glucose + D-Glucose (R01718, EC 3.2.1.10). Catalysed by oligo-1,6-glucosidase: FHG12_01210.
* beta-D-Glucoside => D-Glucose. beta-D-Glucoside + H2O <=> D-Glucose + ROH (R03527, EC 3.2.1.21). Catalysed by beta-glucosidase: FHG12_09215, FHG12_16335, FHG12_16350, bglX, FHG12_01785, FHG12_00965; beta-glucosidase: FHG12_20690.

Compounds on the reference map, across all species
UDP-glucose; D-Glucose; D-Fructose 6-phosphate; Sucrose; D-Glucose 6-phosphate; D-Fructose; D-Glucose 1-phosphate; Cellobiose; Maltose; Isomaltose; Starch; Dextran; GDP-glucose; ADP-glucose; CDP-glucose; beta-D-Glucose 1-phosphate; alpha,alpha'-Trehalose 6-phosphate; Amylose; Dextrin; Cellulose; beta-D-Glucoside; 1,3-beta-D-Glucan; Cyclomaltodextrin; alpha,alpha-Trehalose; alpha-D-Glucose 1,6-bisphosphate; Levanbiose; Cellodextrin; Maltodextrin; Sucrose 6'-phosphate; Maltose 6'-phosphate; (2,1-beta-D-Fructosyl)n; 6-Phospho-beta-D-glucosyl-(1,4)-D-glucose; 3-Ketosucrose; Levan; 1-alpha-D-[(1->4)-alpha-D-Glucosyl](n-1)-alpha-D-glucopyranoside; Sucrose 6-phosphate; alpha-Maltose 1-phosphate

Name of this pathway: Starch and sucrose metabolism - Hymenobacter jejuensis
KEGG pathway hyj00500
Class: Metabolism > Carbohydrate metabolism

Modules complete in this genome
* Glycogen degradation, glycogen => glucose-6P (M00855)

Related pathways
* Glycolysis / Gluconeogenesis; Amino sugar and nucleotide sugar metabolism
